Organism: Lupinus angustifolius

Inferred computationally, by protein orthology, from the curated rice pathway; names of forms and residue numbers follow that pathway's proteins.

Steps:

(1) 2-hydroxyformononetin+NADPH->(-)-vestitone+NADP+
Equation: 2-hydroxyformononetin + NADPH + H+ => (-)-vestitone + NADP+
Location: cytosol
Enzyme or catalyst: Homologues of isoflavone reductase homolog IRL (LOC_OS01G01650.1), 2'-hydroxyisoflavone reductase activity (EC 1.3.1.45)
Where:
  Homologues of isoflavone reductase homolog IRL (LOC_OS01G01650.1) = any of LOC109327954, LOC109351502

Participating genes (2): LOC109327954, LOC109351502

Name of the pathway: Medicarpin biosynthesis
Plant Reactome R-LAN-1119453; GO: flavonoid phytoalexin biosynthetic process (GO:0009716)

Parent pathway: Secondary metabolism